A KEGG organism pathway
Organism: Dokdonia donghaensis (Prokaryotes > Bacteria > Bacteroidota > Dokdonia)
Derived from the reference map by orthology, which does not show that the pathway is active here.

Reaction sequence 1
1) Acetyl-[acyl-carrier protein] + Malonyl-[acyl-carrier protein] => Acetoacetyl-[acp]. Acetyl-[acyl-carrier protein] + Malonyl-[acyl-carrier protein] <=> Acetoacetyl-[acp] + CO2 + Acyl-carrier protein (R04355, EC 2.3.1.179). Catalysed by 3-oxoacyl-[acyl-carrier-protein] synthase II: fabF_2 (I597_0575), fabF_3 (I597_1948).
2) Acetoacetyl-[acp] <=> (3R)-3-Hydroxybutanoyl-[acyl-carrier protein]. (3R)-3-Hydroxybutanoyl-[acyl-carrier protein] + NADP+ <=> Acetoacetyl-[acp] + NADPH + H+ (R04533, EC 1.1.1.100). Catalysed by 3-oxoacyl-[acyl-carrier protein] reductase: gno_2 (I597_1375), linC (I597_1655), fabG_2 (I597_1988).
3) (3R)-3-Hydroxybutanoyl-[acyl-carrier protein] <=> But-2-enoyl-[acyl-carrier protein]. (3R)-3-Hydroxybutanoyl-[acyl-carrier protein] <=> But-2-enoyl-[acyl-carrier protein] + H2O (R04428, EC 4.2.1.59). Catalysed by 3-hydroxyacyl-[acyl-carrier-protein] dehydratase: fabZ (I597_1947); UDP-3-O-[3-hydroxymyristoyl] N-acetylglucosamine deacetylase / 3-hydroxyacyl-[acyl-carrier-protein] dehydratase: lpxC (I597_1981).
4) But-2-enoyl-[acyl-carrier protein] <=> Butyryl-[acp]. Butyryl-[acp] + NAD+ <=> But-2-enoyl-[acyl-carrier protein] + NADH + H+ (R04429, EC 1.3.1.9). Catalysed by enoyl-[acyl-carrier protein] reductase I: fabI (I597_2744); enoyl-[acyl-carrier protein] reductase II: I597_2391. Alternatively: Butyryl-[acp] + NADP+ <=> But-2-enoyl-[acyl-carrier protein] + NADPH + H+ (R04430, EC 1.3.1.10, 1.3.1.104). Catalysed by enoyl-[acyl-carrier protein] reductase I: fabI; enoyl-[acyl-carrier protein] reductase III: fabL (I597_1946).
5) Butyryl-[acp] + Malonyl-[acyl-carrier protein] => 3-Oxohexanoyl-[acp]. Butyryl-[acp] + Malonyl-[acyl-carrier protein] <=> 3-Oxohexanoyl-[acp] + CO2 + Acyl-carrier protein (R04952, EC 2.3.1.179). Catalysed by 3-oxoacyl-[acyl-carrier-protein] synthase II: fabF_2, fabF_3.
6) 3-Oxohexanoyl-[acp] <=> (3R)-3-Hydroxyhexanoyl-[acyl-carrier protein]. (3R)-3-Hydroxyhexanoyl-[acyl-carrier protein] + NADP+ <=> 3-Oxohexanoyl-[acp] + NADPH + H+ (R04953, EC 1.1.1.100). Catalysed by 3-oxoacyl-[acyl-carrier protein] reductase: gno_2, linC, fabG_2.
7) (3R)-3-Hydroxyhexanoyl-[acyl-carrier protein] <=> trans-Hex-2-enoyl-[acp]. (3R)-3-Hydroxyhexanoyl-[acyl-carrier protein] <=> trans-Hex-2-enoyl-[acp] + H2O (R04954, EC 4.2.1.59). Catalysed by 3-hydroxyacyl-[acyl-carrier-protein] dehydratase: fabZ; UDP-3-O-[3-hydroxymyristoyl] N-acetylglucosamine deacetylase / 3-hydroxyacyl-[acyl-carrier-protein] dehydratase: lpxC.
8) trans-Hex-2-enoyl-[acp] <=> Hexanoyl-[acp]. Hexanoyl-[acp] + NAD+ <=> trans-Hex-2-enoyl-[acp] + NADH + H+ (R04955, EC 1.3.1.9). Catalysed by enoyl-[acyl-carrier protein] reductase I: fabI; enoyl-[acyl-carrier protein] reductase II: I597_2391. Alternatively: Hexanoyl-[acp] + NADP+ <=> trans-Hex-2-enoyl-[acp] + NADPH + H+ (R04956, EC 1.3.1.10, 1.3.1.104). Catalysed by enoyl-[acyl-carrier protein] reductase I: fabI; enoyl-[acyl-carrier protein] reductase III: fabL.
9) Hexanoyl-[acp] + Malonyl-[acyl-carrier protein] => 3-Oxooctanoyl-[acp]. Hexanoyl-[acp] + Malonyl-[acyl-carrier protein] <=> 3-Oxooctanoyl-[acp] + CO2 + Acyl-carrier protein (R04957, EC 2.3.1.179). Catalysed by 3-oxoacyl-[acyl-carrier-protein] synthase II: fabF_2, fabF_3.
10) 3-Oxooctanoyl-[acp] <=> (3R)-3-Hydroxyoctanoyl-[acyl-carrier protein]. (3R)-3-Hydroxyoctanoyl-[acyl-carrier protein] + NADP+ <=> 3-Oxooctanoyl-[acp] + NADPH + H+ (R04536, EC 1.1.1.100). Catalysed by 3-oxoacyl-[acyl-carrier protein] reductase: gno_2, linC, fabG_2.
11) (3R)-3-Hydroxyoctanoyl-[acyl-carrier protein] <=> trans-Oct-2-enoyl-[acp]. (3R)-3-Hydroxyoctanoyl-[acyl-carrier protein] <=> trans-Oct-2-enoyl-[acp] + H2O (R04537, EC 4.2.1.59). Catalysed by 3-hydroxyacyl-[acyl-carrier-protein] dehydratase: fabZ; UDP-3-O-[3-hydroxymyristoyl] N-acetylglucosamine deacetylase / 3-hydroxyacyl-[acyl-carrier-protein] dehydratase: lpxC.
12) trans-Oct-2-enoyl-[acp] <=> Octanoyl-[acp]. Octanoyl-[acp] + NAD+ <=> trans-Oct-2-enoyl-[acp] + NADH + H+ (R04958, EC 1.3.1.9). Catalysed by enoyl-[acyl-carrier protein] reductase I: fabI; enoyl-[acyl-carrier protein] reductase II: I597_2391. Alternatively: Octanoyl-[acp] + NADP+ <=> trans-Oct-2-enoyl-[acp] + NADPH + H+ (R04959, EC 1.3.1.10, 1.3.1.104). Catalysed by enoyl-[acyl-carrier protein] reductase I: fabI; enoyl-[acyl-carrier protein] reductase III: fabL.
13) Octanoyl-[acp] + Malonyl-[acyl-carrier protein] => 3-Oxodecanoyl-[acp]. Octanoyl-[acp] + Malonyl-[acyl-carrier protein] <=> 3-Oxodecanoyl-[acp] + CO2 + Acyl-carrier protein (R04960, EC 2.3.1.179). Catalysed by 3-oxoacyl-[acyl-carrier-protein] synthase II: fabF_2, fabF_3.
14) 3-Oxodecanoyl-[acp] <=> (3R)-3-Hydroxydecanoyl-[acyl-carrier protein]. (3R)-3-Hydroxydecanoyl-[acyl-carrier protein] + NADP+ <=> 3-Oxodecanoyl-[acp] + NADPH (R04534, EC 1.1.1.100). Catalysed by 3-oxoacyl-[acyl-carrier protein] reductase: gno_2, linC, fabG_2.
15) (3R)-3-Hydroxydecanoyl-[acyl-carrier protein] <=> trans-Dec-2-enoyl-[acp]. (3R)-3-Hydroxydecanoyl-[acyl-carrier protein] <=> trans-Dec-2-enoyl-[acp] + H2O (R04535, EC 4.2.1.59). Catalysed by 3-hydroxyacyl-[acyl-carrier-protein] dehydratase: fabZ; UDP-3-O-[3-hydroxymyristoyl] N-acetylglucosamine deacetylase / 3-hydroxyacyl-[acyl-carrier-protein] dehydratase: lpxC.
16) trans-Dec-2-enoyl-[acp] <=> Decanoyl-[acp]. Decanoyl-[acp] + NAD+ <=> trans-Dec-2-enoyl-[acp] + NADH + H+ (R04961, EC 1.3.1.9). Catalysed by enoyl-[acyl-carrier protein] reductase I: fabI; enoyl-[acyl-carrier protein] reductase II: I597_2391. Alternatively: Decanoyl-[acp] + NADP+ <=> trans-Dec-2-enoyl-[acp] + NADPH + H+ (R04962, EC 1.3.1.10, 1.3.1.104). Catalysed by enoyl-[acyl-carrier protein] reductase I: fabI; enoyl-[acyl-carrier protein] reductase III: fabL.
17) Decanoyl-[acp] + Malonyl-[acyl-carrier protein] => 3-Oxododecanoyl-[acp]. Decanoyl-[acp] + Malonyl-[acyl-carrier protein] <=> 3-Oxododecanoyl-[acp] + CO2 + Acyl-carrier protein (R04963, EC 2.3.1.179). Catalysed by 3-oxoacyl-[acyl-carrier-protein] synthase II: fabF_2, fabF_3.
18) 3-Oxododecanoyl-[acp] <=> (3R)-3-Hydroxydodecanoyl-[acyl-carrier protein]. (3R)-3-Hydroxydodecanoyl-[acyl-carrier protein] + NADP+ <=> 3-Oxododecanoyl-[acp] + NADPH + H+ (R04964, EC 1.1.1.100). Catalysed by 3-oxoacyl-[acyl-carrier protein] reductase: gno_2, linC, fabG_2.
19) (3R)-3-Hydroxydodecanoyl-[acyl-carrier protein] <=> trans-Dodec-2-enoyl-[acp]. (3R)-3-Hydroxydodecanoyl-[acyl-carrier protein] <=> trans-Dodec-2-enoyl-[acp] + H2O (R04965, EC 4.2.1.59). Catalysed by 3-hydroxyacyl-[acyl-carrier-protein] dehydratase: fabZ; UDP-3-O-[3-hydroxymyristoyl] N-acetylglucosamine deacetylase / 3-hydroxyacyl-[acyl-carrier-protein] dehydratase: lpxC.
20) trans-Dodec-2-enoyl-[acp] <=> Dodecanoyl-[acyl-carrier protein]. Dodecanoyl-[acyl-carrier protein] + NAD+ <=> trans-Dodec-2-enoyl-[acp] + NADH + H+ (R04724, EC 1.3.1.9). Catalysed by enoyl-[acyl-carrier protein] reductase I: fabI; enoyl-[acyl-carrier protein] reductase II: I597_2391. Alternatively: Dodecanoyl-[acyl-carrier protein] + NADP+ <=> trans-Dodec-2-enoyl-[acp] + NADPH + H+ (R04725, EC 1.3.1.10, 1.3.1.104). Catalysed by enoyl-[acyl-carrier protein] reductase I: fabI; enoyl-[acyl-carrier protein] reductase III: fabL.
21) Dodecanoyl-[acyl-carrier protein] + Malonyl-[acyl-carrier protein] => 3-Oxotetradecanoyl-[acp]. Dodecanoyl-[acyl-carrier protein] + Malonyl-[acyl-carrier protein] <=> 3-Oxotetradecanoyl-[acp] + CO2 + Acyl-carrier protein (R04726, EC 2.3.1.179). Catalysed by 3-oxoacyl-[acyl-carrier-protein] synthase II: fabF_2, fabF_3.
22) 3-Oxotetradecanoyl-[acp] <=> (3R)-3-Hydroxytetradecanoyl-[acyl-carrier protein]. (3R)-3-Hydroxytetradecanoyl-[acyl-carrier protein] + NADP+ <=> 3-Oxotetradecanoyl-[acp] + NADPH + H+ (R04566, EC 1.1.1.100). Catalysed by 3-oxoacyl-[acyl-carrier protein] reductase: gno_2, linC, fabG_2.
23) (3R)-3-Hydroxytetradecanoyl-[acyl-carrier protein] <=> trans-Tetradec-2-enoyl-[acp]. (3R)-3-Hydroxytetradecanoyl-[acyl-carrier protein] <=> trans-Tetradec-2-enoyl-[acp] + H2O (R04568, EC 4.2.1.59). Catalysed by 3-hydroxyacyl-[acyl-carrier-protein] dehydratase: fabZ; UDP-3-O-[3-hydroxymyristoyl] N-acetylglucosamine deacetylase / 3-hydroxyacyl-[acyl-carrier-protein] dehydratase: lpxC.
24) trans-Tetradec-2-enoyl-[acp] <=> Tetradecanoyl-[acp]. Tetradecanoyl-[acp] + NAD+ <=> trans-Tetradec-2-enoyl-[acp] + NADH + H+ (R04966, EC 1.3.1.9). Catalysed by enoyl-[acyl-carrier protein] reductase I: fabI; enoyl-[acyl-carrier protein] reductase II: I597_2391. Alternatively: Tetradecanoyl-[acp] + NADP+ <=> trans-Tetradec-2-enoyl-[acp] + NADPH + H+ (R04967, EC 1.3.1.10, 1.3.1.104). Catalysed by enoyl-[acyl-carrier protein] reductase I: fabI; enoyl-[acyl-carrier protein] reductase III: fabL.
25) Tetradecanoyl-[acp] + Malonyl-[acyl-carrier protein] => 3-Oxohexadecanoyl-[acp]. Tetradecanoyl-[acp] + Malonyl-[acyl-carrier protein] <=> 3-Oxohexadecanoyl-[acp] + CO2 + Acyl-carrier protein (R04968, EC 2.3.1.179). Catalysed by 3-oxoacyl-[acyl-carrier-protein] synthase II: fabF_2, fabF_3.
26) 3-Oxohexadecanoyl-[acp] <=> (3R)-3-Hydroxypalmitoyl-[acyl-carrier protein]. (3R)-3-Hydroxypalmitoyl-[acyl-carrier protein] + NADP+ <=> 3-Oxohexadecanoyl-[acp] + NADPH + H+ (R04543, EC 1.1.1.100). Catalysed by 3-oxoacyl-[acyl-carrier protein] reductase: gno_2, linC, fabG_2.
27) (3R)-3-Hydroxypalmitoyl-[acyl-carrier protein] <=> trans-Hexadec-2-enoyl-[acp]. (3R)-3-Hydroxypalmitoyl-[acyl-carrier protein] <=> trans-Hexadec-2-enoyl-[acp] + H2O (R04544, EC 4.2.1.59). Catalysed by 3-hydroxyacyl-[acyl-carrier-protein] dehydratase: fabZ; UDP-3-O-[3-hydroxymyristoyl] N-acetylglucosamine deacetylase / 3-hydroxyacyl-[acyl-carrier-protein] dehydratase: lpxC.
28) trans-Hexadec-2-enoyl-[acp] <=> Hexadecanoyl-[acp]. Hexadecanoyl-[acp] + NAD+ <=> trans-Hexadec-2-enoyl-[acp] + NADH + H+ (R04969, EC 1.3.1.9). Catalysed by enoyl-[acyl-carrier protein] reductase I: fabI; enoyl-[acyl-carrier protein] reductase II: I597_2391. Alternatively: Hexadecanoyl-[acp] + NADP+ <=> trans-Hexadec-2-enoyl-[acp] + NADPH + H+ (R04970, EC 1.3.1.10, 1.3.1.104). Catalysed by enoyl-[acyl-carrier protein] reductase I: fabI; enoyl-[acyl-carrier protein] reductase III: fabL.

Reaction sequence 2 (genes listed for only part of it)
1) Acetyl-CoA <=> Malonyl-CoA. ATP + Acetyl-CoA + HCO3- <=> ADP + Orthophosphate + Malonyl-CoA (R00742, EC 6.4.1.2). Catalysed by acetyl-CoA carboxylase, biotin carboxylase subunit: accC (I597_0136); acetyl-CoA carboxylase carboxyl transferase subunit alpha: accA (I597_2861); acetyl-CoA carboxylase carboxyl transferase subunit beta: accD (I597_2810); acetyl-CoA carboxylase biotin carboxyl carrier protein: accB (I597_0137).
2) Malonyl-CoA => Malonyl-[acyl-carrier protein]. Malonyl-CoA + Acyl-carrier protein <=> CoA + Malonyl-[acyl-carrier protein] (R01626, EC 2.3.1.39). Catalysed by [acyl-carrier-protein] S-malonyltransferase: fabD (I597_0256).
3) From the substrate of step 1: Acetyl-CoA => Acetyl-[acyl-carrier protein]. Reaction R01624. No gene is listed for this step.
4) Acetyl-[acyl-carrier protein] + Malonyl-[acyl-carrier protein] => Acetoacetyl-[acp]. Reaction R04355 (fabF_2, fabF_3), as in step 1 of reaction sequence 1.
  Alternative to steps 3-4: Acetyl-CoA + Malonyl-[acyl-carrier protein] => Acetoacetyl-[acp]. Acetyl-CoA + Malonyl-[acyl-carrier protein] <=> Acetoacetyl-[acp] + CoA + CO2 (R10707, EC 2.3.1.180). Catalysed by 3-oxoacyl-[acyl-carrier-protein] synthase III: fabH_1 (I597_0138), fabH_2 (I597_1206), fabH_3 (I597_2509).

Further reactions
  Hexadecanoic acid => Palmitoyl-CoA. ATP + Hexadecanoic acid + CoA <=> AMP + Palmitoyl-CoA + Diphosphate (R01280, EC 6.2.1.3). Catalysed by long-chain-fatty-acid---CoA ligase: I597_2098.
  Acyl-[acyl-carrier protein] + Malonyl-[acyl-carrier protein] => 3-Oxoacyl-[acyl-carrier protein]. Acyl-[acyl-carrier protein] + Malonyl-[acyl-carrier protein] <=> 3-Oxoacyl-[acyl-carrier protein] + CO2 + Acyl-carrier protein (R02768, EC 2.3.1.179). Catalysed by 3-oxoacyl-[acyl-carrier-protein] synthase II: fabF_2, fabF_3.
  3-Oxoacyl-[acyl-carrier protein] <=> (3R)-3-Hydroxyacyl-[acyl-carrier protein]. (3R)-3-Hydroxyacyl-[acyl-carrier protein] + NADP+ <=> 3-Oxoacyl-[acyl-carrier protein] + NADPH + H+ (R02767, EC 1.1.1.100). Catalysed by 3-oxoacyl-[acyl-carrier protein] reductase: gno_2, linC, fabG_2.
  (3R)-3-Hydroxyacyl-[acyl-carrier protein] <=> trans-2,3-Dehydroacyl-[acyl-carrier protein]. (3R)-3-Hydroxyacyl-[acyl-carrier protein] <=> trans-2,3-Dehydroacyl-[acyl-carrier protein] + H2O (R10208, EC 4.2.1.59). Catalysed by 3-hydroxyacyl-[acyl-carrier-protein] dehydratase: fabZ; UDP-3-O-[3-hydroxymyristoyl] N-acetylglucosamine deacetylase / 3-hydroxyacyl-[acyl-carrier-protein] dehydratase: lpxC.
  trans-2,3-Dehydroacyl-[acyl-carrier protein] <=> Acyl-[acyl-carrier protein]. Acyl-[acyl-carrier protein] + NAD+ <=> trans-2,3-Dehydroacyl-[acyl-carrier protein] + NADH + H+ (R01403, EC 1.3.1.9). Catalysed by enoyl-[acyl-carrier protein] reductase I: fabI; enoyl-[acyl-carrier protein] reductase II: I597_2391.
  trans-2,3-Dehydroacyl-[acyl-carrier protein] <=> Acyl-[acyl-carrier protein]. Acyl-[acyl-carrier protein] + NADP+ <=> trans-2,3-Dehydroacyl-[acyl-carrier protein] + NADPH + H+ (R01404, EC 1.3.1.10, 1.3.1.104). Catalysed by enoyl-[acyl-carrier protein] reductase I: fabI; enoyl-[acyl-carrier protein] reductase III: fabL.
  Hexadecanoyl-[acp] + Malonyl-[acyl-carrier protein] => 3-Oxostearoyl-[acp]. Hexadecanoyl-[acp] + Malonyl-[acyl-carrier protein] <=> 3-Oxostearoyl-[acp] + Acyl-carrier protein + CO2 (R07762, EC 2.3.1.179). Catalysed by 3-oxoacyl-[acyl-carrier-protein] synthase II: fabF_2, fabF_3.
  3-Oxostearoyl-[acp] <=> (3R)-3-Hydroxyoctadecanoyl-[acyl-carrier protein]. 3-Oxostearoyl-[acp] + NADPH + H+ <=> (3R)-3-Hydroxyoctadecanoyl-[acyl-carrier protein] + NADP+ (R07763, EC 1.1.1.100). Catalysed by 3-oxoacyl-[acyl-carrier protein] reductase: gno_2, linC, fabG_2.
  (3R)-3-Hydroxyoctadecanoyl-[acyl-carrier protein] <=> (2E)-Octadecenoyl-[acp]. (3R)-3-Hydroxyoctadecanoyl-[acyl-carrier protein] <=> (2E)-Octadecenoyl-[acp] + H2O (R07764, EC 2.3.1.-, 4.2.1.-). Catalysed by 3-hydroxyacyl-[acyl-carrier-protein] dehydratase: fabZ.
  (2E)-Octadecenoyl-[acp] <=> Octadecanoyl-[acyl-carrier protein]. (2E)-Octadecenoyl-[acp] + NADH + H+ <=> Octadecanoyl-[acyl-carrier protein] + NAD+ (R07765, EC 1.3.1.9). Catalysed by enoyl-[acyl-carrier protein] reductase I: fabI; enoyl-[acyl-carrier protein] reductase II: I597_2391.
  Long-chain fatty acid => Long-chain acyl-CoA. ATP + Long-chain fatty acid + CoA <=> AMP + Diphosphate + Long-chain acyl-CoA (R00390, EC 6.2.1.3). Catalysed by long-chain-fatty-acid---CoA ligase: I597_2098.

Other genes on the map
  acpP_1 (I597_0576): Acyl carrier protein [K02078]
  acpP_2 (I597_1949): Acyl carrier protein [K02078]

The pathway described above: Fatty acid biosynthesis - Dokdonia donghaensis
KEGG pathway ddo00061
Class: Metabolism > Lipid metabolism

Modules complete in this genome
  beta-Oxidation, acyl-CoA synthesis (M00086)
  Fatty acid biosynthesis, initiation (M00082)
  Fatty acid biosynthesis, elongation (M00083)
